# Vang0164s00380 targets

Organism: Vigna angularis
Source: PlantRegMap
Method: promoter motif matches that lie in conserved elements or pass the FunTFBS conservation filter

Targets with a functional binding site (FunTFBS) (5):
Vang0276s00160, Vang08g03510, Vang0010ss00340, Vang0010ss02630, Vang0045ss00960

Targets with a motif in a conserved element (50):
Vang02g10960, Vang06g06100, Vang0062ss00740, Vang05g02760, Vang0005s00270, Vang11g13150, Vang0483s00110, Vang0613s00040, Vang06g02480, Vang0184s00070, Vang06g02890, Vang06g14360, Vang03g13190, Vang0878s00010, Vang05g07130, Vang07g03570, Vang05g03110, Vang0058ss00630, Vang0069ss02210, Vang01g13350, Vang0221s00260, Vang06g15760, Vang01g09480, Vang06g25690, Vang06g00310,
Vang06g10950, Vang06g10410, Vang06g23630, Vang07g00700, Vang03g04960, Vang06g05950, Vang06g04490, Vang0010ss02770, Vang0529s00080, Vang0057s00220, Vang01g08100, Vang0182s00660, Vang05g06510, Vang02g03990, Vang03g01990, Vang06g24060, Vang05g00690, Vang11g06570, Vang0156s00260, Vang03g14300, Vang04g06990, Vang0397s00100, Vang02g01990, Vang0996s00020, Vang06g06280
